EMBL GEMs Tissierella praeacuta DSM 18095: Purine and Pyrimidine Biosynthesis
Organism: Tissierella praeacuta DSM 18095
15 reactions and 19 genes.
The model file names no subsystems; reactions are grouped by the subsystem or pathway that their identifiers have in BiGG, VMH, KEGG or MetaCyc, so a group may be only a fragment of its pathway.

1. Phosphoribosylaminoimidazolecarboxamide formyltransferase, EC 2.1.2.3
   10-Formyltetrahydrofolate + 5-Amino-1-(5-Phospho-D-ribosyl)imidazole-4-carboxamide ⇌ 5-Formamido-1-(5-phospho-D-ribosyl)imidazole-4-carboxamide + 5,6,7,8-Tetrahydrofolate  (cytosol)
   Genes: WP_072975553.1

2. Phosphoribosylglycinamide formyltransferase, EC 2.1.2.2
   10-Formyltetrahydrofolate + N1-(5-Phospho-D-ribosyl)glycinamide ⇌ N2-Formyl-N1-(5-phospho-D-ribosyl)glycinamide + H+ + 5,6,7,8-Tetrahydrofolate  (cytosol)
   Genes: purN

3. Phosphoribosylformylglycinamidine synthase, EC 6.3.5.3
   ATP + N2-Formyl-N1-(5-phospho-D-ribosyl)glycinamide + L-Glutamine + H2O → ADP + 2-(Formamido)-N1-(5-phospho-D-ribosyl)acetamidine + L-Glutamate + H+ + Phosphate  (cytosol)
   Genes: DYH41_RS03400

4. Phosphoribosylaminoimidazole synthase, EC 6.3.3.1
   ATP + 2-(Formamido)-N1-(5-phospho-D-ribosyl)acetamidine → ADP + 5-amino-1-(5-phospho-D-ribosyl)imidazole + 2 H+ + Phosphate  (cytosol)
   Genes: purM

5. Aspartate carbamoyltransferase, EC 2.1.3.2
   L-Aspartate + Carbamoyl phosphate → N-Carbamoyl-L-aspartate + H+ + Phosphate  (cytosol)
   Genes: DYH41_RS11275 and pyrB

6. Dihydroorotase, EC 3.5.2.3
   (S)-Dihydroorotate + H2O ⇌ N-Carbamoyl-L-aspartate + H+  (cytosol)
   Genes: DYH41_RS11270 or DYH41_RS02890

7. CTP synthase (glutamine), EC 6.3.4.2
   ATP + L-Glutamine + H2O + UTP → ADP + CTP + L-Glutamate + 2 H+ + Phosphate  (cytosol)
   Genes: pyrG

8. Dihydroorotic acid (menaquinone-8)
   (S)-Dihydroorotate + Menaquinone 8 → Menaquinol 8 + Orotate  (cytosol)
   Genes: DYH41_RS11255 and DYH41_RS11260

9. Orotate phosphoribosyltransferase, EC 2.4.2.10
   Orotidine 5'-phosphate + Diphosphate ⇌ Orotate + 5-Phospho-alpha-D-ribose 1-diphosphate  (cytosol)
   Genes: pyrE

10. Glutamine phosphoribosyldiphosphate amidotransferase, EC 2.4.2.14
   L-Glutamine + H2O + 5-Phospho-alpha-D-ribose 1-diphosphate → L-Glutamate + Diphosphate + 5-Phospho-beta-D-ribosylamine  (cytosol)
   Genes: WP_072975560.1

11. Phosphoribosylglycinamide synthase, EC 6.3.4.13
   ATP + Glycine + 5-Phospho-beta-D-ribosylamine ⇌ ADP + N1-(5-Phospho-D-ribosyl)glycinamide + H+ + Phosphate  (cytosol)
   Genes: purD

12. IMP dehydrogenase, EC 1.1.1.205
   H2O + IMP + Nicotinamide adenine dinucleotide → H+ + Nicotinamide adenine dinucleotide - reduced + Xanthosine 5'-phosphate  (cytosol)
   Genes: guaB or WP_084725077.1

13. GMP synthase, EC 6.3.5.2
   ATP + L-Glutamine + H2O + Xanthosine 5'-phosphate → AMP + L-Glutamate + GMP + 2 H+ + Diphosphate  (cytosol)
   Genes: WP_072978006.1

14. Guanylate kinase  GMPdATP, EC 2.7.4.8
   DATP + GMP ⇌ DADP + GDP  (cytosol)
   Genes: gmk

15. Orotidine-5'-phosphate decarboxylase, EC 4.1.1.23
   H+ + Orotidine 5'-phosphate → CO2 + UMP  (cytosol)
   Genes: pyrF